# RNA biosynthesis > organelle machinery > RNA polymerase activities > plastid-encoded RNA polymerase (PEP) complex > essential co-factor components > lysine N-methyltransferase component PAP7/TAC14

Organism: Manihot esculenta
Source: MapMan bin assignment (MapMan store resource 540)

Genes assigned to this bin (1):
- LOC110610395 (protein PLASTID TRANSCRIPTIONALLY ACTIVE 14)

Identifier: 15.6.1.2.2.7
Parent bin: RNA biosynthesis > organelle machinery > RNA polymerase activities > plastid-encoded RNA polymerase (PEP) complex > essential co-factor components
